# Starch and sucrose metabolism - Treponema sp. OMZ 838
KEGG pathway trm00500
Organism: Treponema sp. OMZ 838 (Prokaryotes > Bacteria > Spirochaetota > Treponema)
Genes are placed on KEGG's reference pathway by orthology. The organism may not use every step.
Class: Metabolism > Carbohydrate metabolism

Glycogen degradation, glycogen => glucose-6P (module M00855, complete in this genome):
(1) Starch => D-Glucose 1-phosphate. Starch + Orthophosphate <=> Amylose + D-Glucose 1-phosphate (R02111, EC 2.4.1.1). Catalysed by glycogen phosphorylase: JO41_03395; 4-alpha-glucanotransferase: JO41_04730, JO41_05890; pullulanase: JO41_09250.
(2) D-Glucose 1-phosphate <=> D-Glucose 6-phosphate (R08639, EC 5.4.2.2). Catalysed by phosphoglucomutase: JO41_03170, JO41_12155.

Trehalose biosynthesis, D-glucose-1P => trehalose (module M00565, partly present):
(1) D-Glucose 1-phosphate => ADP-glucose. ATP + D-Glucose 1-phosphate <=> Diphosphate + ADP-glucose (R00948, EC 2.7.7.27). Catalysed by glucose-1-phosphate adenylyltransferase: glgC (JO41_01645).
(2) ADP-glucose => Amylose. ADP-glucose + Amylose <=> ADP + Amylose (R02421, EC 2.4.1.21). Catalysed by starch synthase: JO41_00505, JO41_02795.
(3) Amylose => Starch. Reaction R02110. No gene is listed for this step.
(4) Starch => Maltodextrin. Starch + n H2O <=> (n+1) Maltodextrin (R11261, EC 3.2.1.68). Catalysed by isoamylase: JO41_03390.
(5) Maltodextrin <=> 1-alpha-D-[(1->4)-alpha-D-Glucosyl](n-1)-alpha-D-glucopyranoside. Reaction R01824. No gene is listed for this step.
(6) 1-alpha-D-[(1->4)-alpha-D-Glucosyl](n-1)-alpha-D-glucopyranoside => alpha,alpha-Trehalose. Reaction R11256. No gene is listed for this step.

Further reactions:
D-Glucose => D-Glucose 6-phosphate. ATP + D-Glucose <=> ADP + D-Glucose 6-phosphate (R00299, EC 2.7.1.1). Catalysed by hexokinase: JO41_01705.
D-Glucose 6-phosphate <=> D-Fructose 6-phosphate (R00771, EC 5.3.1.9). Catalysed by glucose-6-phosphate isomerase: pgi (JO41_10255).
Starch <=> Dextrin + Maltose (R02112, EC 3.2.1.133). Catalysed by cyclomaltodextrinase / maltogenic alpha-amylase / neopullulanase: JO41_03805, JO41_09260.
Maltose => D-Glucose + Amylose. Amylose + n D-Glucose <=> n Maltose (R05196, EC 2.4.1.25). Catalysed by 4-alpha-glucanotransferase: JO41_04730, JO41_05890.
Cyclomaltodextrin => Maltodextrin. Cyclomaltodextrin + H2O <=> Maltodextrin (R03122, EC 3.2.1.54). Catalysed by cyclomaltodextrinase / maltogenic alpha-amylase / neopullulanase: JO41_03805, JO41_09260.
Maltodextrin => Maltose. Maltodextrin + H2O <=> Maltose (R11262, EC 3.2.1.133). Catalysed by cyclomaltodextrinase / maltogenic alpha-amylase / neopullulanase: JO41_03805, JO41_09260.
D-Fructose => D-Fructose 6-phosphate. ATP + D-Fructose <=> ADP + D-Fructose 6-phosphate (R00760, EC 2.7.1.1). Catalysed by hexokinase: JO41_01705.

Modules complete in this genome:
Glycogen degradation, glycogen => glucose-6P (M00855)
